Metabolic network rhea_SHEON of Shewanella oneidensis (strain ATCC 700550 / JCM 31522 / CIP 106686 / LMG 19005 / NCIMB 14063 / MR-1): one group of reactions.

- nicotinate-nucleotide--dimethylbenzimidazole phosphoribosyltransferase: nicotinate beta-D-ribonucleotide + 5,6-dimethylbenzimidazole <=> alpha-ribazole 5'-phosphate + H(+) + nicotinate [generic compartment 1]. Genes: SO_1035
- purine-nucleoside phosphorylase: alpha-D-ribose 1-phosphate + hypoxanthine <=> inosine + phosphate [generic compartment 1]. Genes: SO_4467
- purine-nucleoside phosphorylase: alpha-D-ribose 1-phosphate + adenine <=> adenosine + phosphate [generic compartment 1]. Genes: SO_4467
- purine-nucleoside phosphorylase: alpha-D-ribose 1-phosphate + guanine <=> guanosine + phosphate [generic compartment 1]. Genes: SO_4467
- ATP phosphoribosyltransferase: diphosphate + 1-(5-phospho-beta-D-ribosyl)-ATP <=> 5-phospho-alpha-D-ribose 1-diphosphate + ATP [generic compartment 1]. Genes: SO_2074
- purine-nucleoside phosphorylase: alpha-D-ribose 1-phosphate + a purine nucleobase <=> a purine D-ribonucleoside + phosphate [generic compartment 1]. Genes: SO_0092 or SO_1221 or SO_2719 or SO_4467
- peptidoglycan glycosyltransferase: [GlcNAc-(1->4)-Mur2Ac(oyl-L-Ala-gamma-D-Glu-L-Lys-D-Ala-D-Ala)](n)-di-trans,octa-cis-undecaprenyl diphosphate + beta-D-GlcNAc-(1->4)-Mur2Ac(oyl-L-Ala-gamma-D-Glu-L-Lys-D-Ala-D-Ala)-di-trans,octa-cis-undecaprenyl diphosphate <=> [GlcNAc-(1->4)-Mur2Ac(oyl-L-Ala-gamma-D-Glu-L-Lys-D-Ala-D-Ala)](n+1)-di-trans,octa-cis-undecaprenyl diphosphate + di-trans,octa-cis-undecaprenyl diphosphate [generic compartment 1]. Genes: SO_3735
- tRNA-guanosine(34) preQ1 transglycosylase: guanosine(34) in tRNA + 7-aminomethyl-7-carbaguanine <=> 7-aminomethyl-7-carbaguanosine(34) in tRNA + guanine [generic compartment 1]. Genes: SO_3113
- S-adenosylmethionine:tRNA ribosyltransferase-isomerase: 7-aminomethyl-7-carbaguanosine(34) in tRNA + S-adenosyl-L-methionine <=> epoxyqueuosine(34) in tRNA + adenine + L-methionine [generic compartment 1]. Genes: SO_3114
- purine-nucleoside phosphorylase: 2-deoxy-alpha-D-ribose 1-phosphate + a purine nucleobase <=> a purine 2'-deoxy-D-ribonucleoside + phosphate [generic compartment 1]. Genes: SO_0092 or SO_1221 or SO_2719
- orotate phosphoribosyltransferase: orotidine 5'-phosphate + diphosphate <=> 5-phospho-alpha-D-ribose 1-diphosphate + orotate [generic compartment 1]. Genes: SO_4255
- purine-nucleoside phosphorylase: alpha-D-ribose 1-phosphate + xanthine <=> xanthosine + phosphate [generic compartment 1]. Genes: SO_4467
- pyrimidine-nucleoside phosphorylase: alpha-D-ribose 1-phosphate + cytosine <=> cytidine + phosphate [generic compartment 1]. Genes: SO_4467
- adenine phosphoribosyltransferase: diphosphate + AMP <=> 5-phospho-alpha-D-ribose 1-diphosphate + adenine [generic compartment 1]. Genes: SO_2012
- anthranilate phosphoribosyltransferase: diphosphate + N-(5-phospho-beta-D-ribosyl)anthranilate <=> 5-phospho-alpha-D-ribose 1-diphosphate + anthranilate [generic compartment 1]. Genes: SO_3021
- pyrimidine-nucleoside phosphorylase: uridine + phosphate <=> alpha-D-ribose 1-phosphate + uracil [generic compartment 1]. Genes: SO_4467
- 2-deoxy-alpha-D-ribose 1-phosphate + thymine <=> thymidine + phosphate [generic compartment 1]. Genes: SO_4467 or SO_1218
- undecaprenyldiphospho-muramoylpentapeptide beta-N-acetylglucosaminyltransferase: UDP + di-trans,octa-cis-undecaprenyl diphospho-[N-acetyl-alpha-D-glucosaminyl-(1->4)]-N-acetyl-alpha-D-muramoyl-L-alanyl-D-glutamyl-meso-2,6-diaminopimeloyl-D-alanyl-D-alanine + H(+) <=> UDP-N-acetyl-alpha-D-glucosamine + di-trans,octa-cis-undecaprenyl diphospho-N-acetyl-alpha-D-muramoyl-L-alanyl-D-glutamyl-meso-2,6-diaminopimeloyl-D-alanyl-D-alanine [generic compartment 1]. Genes: SO_4219
- uracil phosphoribosyltransferase: diphosphate + UMP <=> 5-phospho-alpha-D-ribose 1-diphosphate + uracil [generic compartment 1]. Genes: SO_2759
- lipid-A-disaccharide synthase: UDP + a lipid A disaccharide <=> a lipid X + a UDP-2-N,3-O-bis[(3R)-3-hydroxyacyl]-alpha-D-glucosamine [generic compartment 1]. Genes: SO_1642

Group: Transferases: glycosyltransferases (EC 2.4)
